MapMan bin: Solute transport > carrier-mediated transport > plastidial nitrite transporter (NITR2)
Species: Sequoiadendron giganteum
Database: MapMan bin assignment (PLAZA 5.0)
Identifier: 24.2.23
Parent bin: Solute transport > carrier-mediated transport

Genes assigned to this bin (1):
- SEGI_40570
